# Lipid metabolism > glycerolipid metabolism > glycerolipid degradation > triacylglycerol lipase activities > diacyl-/triacylglycerol lipase activities > lipase (Patatin/SDP)

Organism: Glycine max
Source: MapMan bin assignment (MapMan store resource 533)

Genes assigned to this bin (4):
SDP1, SDP1-1, SDP1-3, SDP1-4

Identifier: 5.2.10.1.2.1
Parent bin: Lipid metabolism > glycerolipid metabolism > glycerolipid degradation > triacylglycerol lipase activities > diacyl-/triacylglycerol lipase activities
